Pathway: Carotenoid biosynthesis - Terriglobus roseus
KEGG pathway trs00906
Organism: Terriglobus roseus (Prokaryotes > Bacteria > Acidobacteriota > Terriglobus)
The steps and any description are KEGG's general ones. This genome's genes are matched to them by orthology.
Class: Metabolism > Metabolism of terpenoids and polyketides

Lycopene biosynthesis, geranylgeranyl-PP => lycopene (module M00097, complete in this genome)
1. Geranylgeranyl diphosphate => Prephytoene diphosphate. 2 Geranylgeranyl diphosphate <=> Diphosphate + Prephytoene diphosphate (R02065, EC 2.5.1.32). Catalysed by 15-cis-phytoene synthase: Terro_1868.
2. Prephytoene diphosphate => 15-cis-Phytoene. Prephytoene diphosphate <=> Diphosphate + 15-cis-Phytoene (R04218, EC 2.5.1.32). Catalysed by 15-cis-phytoene synthase: Terro_1868.
3. 15-cis-Phytoene => 15,9'-dicis-Phytofluene. Reaction R09653. No gene is listed for this step.
4. 15,9'-dicis-Phytofluene => 9,15,9'-tricis-zeta-Carotene. Reaction R09654. No gene is listed for this step.
5. 9,15,9'-tricis-zeta-Carotene => 9,9'-dicis-zeta-Carotene. Reaction R09655. No gene is listed for this step.
6. 9,9'-dicis-zeta-Carotene => 7,9,9'-tricis-Neurosporene. Reaction R09656. No gene is listed for this step.
7. 7,9,9'-tricis-Neurosporene => 7,9,7',9'-tetracis-Lycopene. Reaction R09658. No gene is listed for this step.
8. 7,9,7',9'-tetracis-Lycopene => Lycopene. Reaction R07512. No gene is listed for this step.
9. From the product of step 2: 15-cis-Phytoene => all-trans-Phytofluene. 15-cis-Phytoene + Acceptor <=> all-trans-Phytofluene + Reduced acceptor (R09692, EC 1.3.99.28, 1.3.99.29, 1.3.99.31). Catalysed by phytoene desaturase: Terro_0347.
10. all-trans-Phytofluene => all-trans-zeta-Carotene. all-trans-Phytofluene + Acceptor <=> all-trans-zeta-Carotene + Reduced acceptor (R04787, EC 1.3.99.28, 1.3.99.29, 1.3.99.31). Catalysed by phytoene desaturase: Terro_0347.
11. all-trans-zeta-Carotene => all-trans-Neurosporene. all-trans-zeta-Carotene + Reduced acceptor + Oxygen <=> all-trans-Neurosporene + 2 H2O + Acceptor (R04798, EC 1.3.99.26, 1.3.99.28, 1.3.99.31). Catalysed by phytoene desaturase: Terro_0347.
12. all-trans-Neurosporene => Lycopene. all-trans-Neurosporene + Reduced acceptor + Oxygen <=> Lycopene + Acceptor + 2 H2O (R04800, EC 1.3.99.26, 1.3.99.31). Catalysed by phytoene desaturase: Terro_0347.

Further reactions
- 4,4'-Diaponeurosporen-4-al => 4,4'-Diaponeurosporenic acid. 4,4'-Diaponeurosporen-4-al + Reduced acceptor + Oxygen <=> 4,4'-Diaponeurosporenic acid + Acceptor + H2O (R09728, EC 1.2.99.-). Catalysed by diapolycopene oxygenase: Terro_0346.
- Prephytoene diphosphate => 15-cis-Phytoene. Prephytoene diphosphate <=> all-trans-Phytoene + Diphosphate (R07270, EC 2.5.1.32). Catalysed by 15-cis-phytoene synthase: Terro_1868.
- 4,4'-Diaponeurosporene => 4,4'-Diaponeurosporenic acid. 4,4'-Diaponeurosporene + 3 Reduced acceptor + 3 Oxygen <=> 4,4'-Diaponeurosporenic acid + 3 Acceptor + 4 H2O (R07654). Catalysed by diapolycopene oxygenase: Terro_0346.
- 4,4'-Diapolycopene => 4,4'-Diapolycopenedial. 4,4'-Diapolycopene + 4 Reduced acceptor + 4 Oxygen <=> 4,4'-Diapolycopenedial + 4 Acceptor + 6 H2O (R09671, EC 1.14.99.44). Catalysed by diapolycopene oxygenase: Terro_0346.

Compounds on the reference map, across all species
Geranylgeranyl diphosphate; trans,trans-Farnesyl diphosphate; beta-Carotene; Prephytoene diphosphate; Presqualene diphosphate; all-trans-Phytoene; all-trans-Phytofluene; 15-cis-Phytoene; all-trans-zeta-Carotene; all-trans-Neurosporene; Lycopene; alpha-Carotene; beta-Zeacarotene; gamma-Carotene; Abscisate; Zeaxanthin; Antheraxanthin; Astaxanthin; Canthaxanthin; Capsanthin; Capsorubin; delta-Carotene; Zeinoxanthin; beta-Cryptoxanthin; Echinenone; Lutein; Neoxanthin; Neurosporaxanthin; Torulene; Violaxanthin; Strigol; Phaseic acid; 9'-cis-Neoxanthin; 9-cis-Violaxanthin; Xanthoxin; Xanthoxic acid; Abscisic aldehyde; Abscisic alcohol; 8'-Hydroxyabscisate; 9,9'-dicis-zeta-Carotene; 7,9,7',9'-tetracis-Lycopene; 1'-Hydroxy-gamma-carotene; 1'-Hydroxytorulene; 1'-Hydroxy-gamma-carotene glucoside; 1'-Hydroxy-gamma-carotene glucoside ester; 3,4-Dehydrolycopene; 3,4-Dehydrorhodopin; Anhydrorhodovibrin; Rhodovibrin; Hydroxyspirilloxanthin; Spirilloxanthin; 2-Ketospirilloxanthin; 2,2'-Diketospirilloxanthin; 3,4-Dihydroanhydrorhodovibrin; 3',4'-Dihydrorhodovibrin; 3,4,3',4'-Tetrahydrospirilloxanthin; Chloroxanthin; 3,4-Dihydrospheroidene; Demethylspheroidene; Spheroidene; Hydroxyspheroidene; Spheroidenone; Hydroxyspheroidenone; Chlorobactene; Hydroxychlorobactene; Hydroxychlorobactene glucoside; Hydroxychlorobactene glucoside ester; (2'S)-Deoxymyxol 2'-(2,4-di-O-methyl-alpha-L-fucoside); (3R,2'S)-Myxol 2'-(2,4-di-O-methyl-alpha-L-fucoside); (2'S)-Deoxymyxol 2'-alpha-L-fucoside; (3R,2'S)-Myxol 2'-alpha-L-fucoside; (3S,2'S)-4-Ketomyxol 2'-alpha-L-fucoside; Isorenieratene; 3'-Hydroxyechinenone; 3-Hydroxyechinenone; Phoenicoxanthin; Adonixanthin; Zeaxanthin diglucoside; Abscisic acid glucose ester; Dihydrophaseic acid; alpha-Cryptoxanthin; Thermocryptoxanthin; Thermozeaxanthin; Thermobiszeaxanthin; 4,4'-Diapophytoene; 4,4'-Diaponeurosporene; 4,4'-Diaponeurosporenic acid; Glucosyl-4,4'-diaponeurosporenoate; Staphyloxanthin; Rhodopinal; Rhodopinal glucoside; (2S,2'S)-Oscillol; (2S,2'S)-Oscillol 2,2'-di(alpha-L-fucoside); epsilon-Carotene; R.g.-Keto I; R.g.-Keto III; Thiothece-474; Okenone; Caloxanthin; Nostoxanthin; 7,8-Dihydro-beta-carotene; beta-Isorenieratene; Astaxanthin diester; Strigolactone ABC-rings; 5-Deoxystrigol; 7,9,9'-tricis-Neurosporene; 9,15,9'-tricis-zeta-Carotene; 15,9'-dicis-Phytofluene; 1-Hydroxy-1,2-dihydrolycopene; 4,4'-Diapolycopene; 4,4'-Diapolycopenedial; 4'-Apo-beta,psi-caroten-4'-al; 9-cis-beta-Carotene; 9-cis-10'-Apo-beta-carotenal; Carlactone; 4,4'-Diapolycopene-4,4'-dioate; Dihydroisopentenyldehydrorhodopin; Isopentenyldehydrorhodopin; Dihydrobisanhydrobacterioruberin; 1'-Hydroxy-1',2'-dihydro-beta,psi-caroten-4'-one; Bisanhydrobacterioruberin; Monoanhydrobacterioruberin; Bacterioruberin

Modules complete in this genome
- Lycopene biosynthesis, geranylgeranyl-PP => lycopene (M00097)

Related pathways
- Terpenoid backbone biosynthesis
